Organism: Pseudomonas moraviensis. Proteins placed by automatic annotation (unreviewed entries).

Sub-pathway: isopentenyl diphosphate from 1-deoxy-D-xylulose 5-phosphate
Step 1 of 6: 1-deoxy-D-xylulose-5-phosphate reductoisomerase (EC 1.1.1.267). Genes: dxr (CKQ80_07925, A0A2A2PIC9)
  2-C-methyl-D-erythritol 4-phosphate + NADP(+) = 1-deoxy-D-xylulose 5-phosphate + NADPH + H(+) [RHEA:13717]
Step 2 of 6: 2-C-methyl-D-erythritol 4-phosphate cytidylyltransferase (EC 2.7.7.60). Genes: ispD (CKQ80_07845, A0A2A2PHS6)
  2-C-methyl-D-erythritol 4-phosphate + CTP + H(+) = 4-CDP-2-C-methyl-D-erythritol + diphosphate [RHEA:13429]
Step 3 of 6: 4-(cytidine 5'-diphospho)-2-C-methyl-D-erythritol kinase (EC 2.7.1.148). Genes: ispE (CKQ80_18985, A0A2A2PPE9)
  4-CDP-2-C-methyl-D-erythritol + ATP = 4-CDP-2-C-methyl-D-erythritol 2-phosphate + ADP + H(+) [RHEA:18437]
Step 4 of 6: 2-C-methyl-D-erythritol 2,4-cyclodiphosphate synthase (EC 4.6.1.12). Genes: ispF (CKQ80_07825, A0A2A2PIB1)
  4-CDP-2-C-methyl-D-erythritol 2-phosphate = 2-C-methyl-D-erythritol 2,4-cyclic diphosphate + CMP [RHEA:23864]
Step 5 of 6: (E)-4-hydroxy-3-methylbut-2-enyl-diphosphate synthase (flavodoxin) (EC 1.17.7.3). Genes: ispG (CKQ80_19740, A0A2A2PP42)
  (2E)-4-hydroxy-3-methylbut-2-enyl diphosphate + oxidized [flavodoxin] + H2O + 2 H(+) = 2-C-methyl-D-erythritol 2,4-cyclic diphosphate + reduced [flavodoxin] [RHEA:43604]
Step 6 of 6: 4-hydroxy-3-methylbut-2-enyl diphosphate reductase (EC 1.17.7.4). Genes: ispH (CKQ80_18415, A0A2A2PNE7)
  dimethylallyl diphosphate + 2 oxidized [2Fe-2S]-[ferredoxin] + H2O = (2E)-4-hydroxy-3-methylbut-2-enyl diphosphate + 2 reduced [2Fe-2S]-[ferredoxin] + 2 H(+) [RHEA:24825]
  isopentenyl diphosphate + 2 oxidized [2Fe-2S]-[ferredoxin] + H2O = (2E)-4-hydroxy-3-methylbut-2-enyl diphosphate + 2 reduced [2Fe-2S]-[ferredoxin] + 2 H(+) [RHEA:24488]

Pathway: isopentenyl diphosphate biosynthesis via DXP pathway (isoprenoid biosynthesis) in Pseudomonas moraviensis.
